Protein ubiquitination in Adineta steineri

Class: Protein modification. Proteins placed by automatic annotation (unreviewed entries).

Other members. Genes: QVE165_LOCUS32245 (A0A813MM12), QVE165_LOCUS44 (A0A813MX28), QVE165_LOCUS326 (A0A813N4W2), QVE165_LOCUS621 (A0A813N8L4), QVE165_LOCUS1435 (A0A813P773), QVE165_LOCUS1713 (A0A813PM20), QVE165_LOCUS1805 (A0A813PWA8), QVE165_LOCUS684 (A0A813QKT1), QVE165_LOCUS2505 (A0A813QMF5), QVE165_LOCUS18755 (A0A813RGC4), QVE165_LOCUS28133 (A0A813RMZ2), QVE165_LOCUS4015 (A0A813SJA9), QVE165_LOCUS9439 (A0A813SWI9), QVE165_LOCUS4916 (A0A813TV49), QVE165_LOCUS50836 (A0A813US08), QVE165_LOCUS5611 (A0A813UUT0), QVE165_LOCUS6179 (A0A813V1Q7), QVE165_LOCUS11167 (A0A813X1T0), QVE165_LOCUS12862 (A0A813Y2F8), QVE165_LOCUS34438 (A0A813Y8Q7), QVE165_LOCUS8658 (A0A813YEY0), QVE165_LOCUS8843 (A0A813YS93), QVE165_LOCUS8316 (A0A813YWT9), QVE165_LOCUS9066 (A0A813Z3N0), QVE165_LOCUS44940 (A0A814AEC5), QVE165_LOCUS10149 (A0A814AFB9), QVE165_LOCUS11872 (A0A814CV79), QVE165_LOCUS12253 (A0A814DAD0), QVE165_LOCUS12599 (A0A814DNM6), QVE165_LOCUS12558 (A0A814E769), QVE165_LOCUS13462 (A0A814ESN0), QVE165_LOCUS20155 (A0A814F2F2), QVE165_LOCUS14065 (A0A814FU39), QVE165_LOCUS14663 (A0A814GGA2), QVE165_LOCUS46901 (A0A814H2P7), QVE165_LOCUS15162 (A0A814H5K2), QVE165_LOCUS16115 (A0A814IF35), QVE165_LOCUS16387 (A0A814ITW1), QVE165_LOCUS16411 (A0A814IUZ7), QVE165_LOCUS29320 (A0A814JK62), QVE165_LOCUS17820 (A0A814KSN0), QVE165_LOCUS17965 (A0A814KVI6), QVE165_LOCUS18260 (A0A814LE07), QVE165_LOCUS18931 (A0A814M9K1), QVE165_LOCUS19236 (A0A814MPY1), QVE165_LOCUS38132 (A0A814Q8T8), QVE165_LOCUS16305 (A0A814QFS1), QVE165_LOCUS30062 (A0A814RCC8), QVE165_LOCUS23185 (A0A814SY92), QVE165_LOCUS23440 (A0A814TAQ2), QVE165_LOCUS39602 (A0A814UEK4), QVE165_LOCUS26209 (A0A814WSW4), QVE165_LOCUS27297 (A0A814YDS2), QVE165_LOCUS28855 (A0A815AJ31), QVE165_LOCUS29709 (A0A815BRJ0), QVE165_LOCUS30775 (A0A815D3R2), QVE165_LOCUS31000 (A0A815DDX3), QVE165_LOCUS31037 (A0A815DHI8), QVE165_LOCUS31250 (A0A815DHU7), QVE165_LOCUS32331 (A0A815F408), QVE165_LOCUS32449 (A0A815FAT8), QVE165_LOCUS32705 (A0A815FDC5), QVE165_LOCUS32582 (A0A815FHQ4), QVE165_LOCUS32824 (A0A815FW01), QVE165_LOCUS33113 (A0A815G8E0), QVE165_LOCUS33186 (A0A815GB96), QVE165_LOCUS33224 (A0A815GBE4), QVE165_LOCUS30973 (A0A815I5R7), QVE165_LOCUS52743 (A0A815I6B7), QVE165_LOCUS53409 (A0A815JAM5), QVE165_LOCUS42162 (A0A815JYF7), QVE165_LOCUS37427 (A0A815LJ23), QVE165_LOCUS39963 (A0A815P9T4), QVE165_LOCUS40248 (A0A815PLU3), QVE165_LOCUS42496 (A0A815S289), QVE165_LOCUS42184 (A0A815U7M0), QVE165_LOCUS66326 (A0A815ZN30), QVE165_LOCUS49878 (A0A815ZZR1), QVE165_LOCUS51768 (A0A816AFW4), QVE165_LOCUS52579 (A0A816ARQ9), QVE165_LOCUS52701 (A0A816AY46), QVE165_LOCUS19594 (A0A816B8C9), QVE165_LOCUS54496 (A0A816BTZ6), QVE165_LOCUS55511 (A0A816CD65), QVE165_LOCUS55748 (A0A816CDP5), QVE165_LOCUS56374 (A0A816CR06), QVE165_LOCUS59701 (A0A816DRV2), QVE165_LOCUS60993 (A0A816EPH0), QVE165_LOCUS62077 (A0A816F4I0), QVE165_LOCUS64439 (A0A816FWD6), QVE165_LOCUS66875 (A0A816GTY2), QVE165_LOCUS66923 (A0A816GVF1), QVE165_LOCUS3799 (A0A818HHV2)
